L-histidine biosynthesis in Carboxydocella thermautotrophica

Class: Amino-acid biosynthesis. Proteins placed by automatic annotation (unreviewed entries).

Sub-pathway: L-histidine from 5-phospho-alpha-D-ribose 1-diphosphate
Step 1 of 9: ATP phosphoribosyltransferase (EC 2.4.2.17). Genes: hisG (CFE_0185, A0A2R4MX53)
  1-(5-phospho-beta-D-ribosyl)-ATP + diphosphate = 5-phospho-alpha-D-ribose 1-diphosphate + ATP [RHEA:18473]
Step 3 of 9: phosphoribosyl-AMP cyclohydrolase (EC 3.5.4.19); phosphoribosyl-ATP diphosphatase (EC 3.6.1.31). Genes: hisI (CFE_0192, A0A2R4MXD4)
  1-(5-phospho-beta-D-ribosyl)-5'-AMP + H2O = 1-(5-phospho-beta-D-ribosyl)-5-[(5-phospho-beta-D-ribosylamino)methylideneamino]imidazole-4-carboxamide [RHEA:20049]
  1-(5-phospho-beta-D-ribosyl)-ATP + H2O = 1-(5-phospho-beta-D-ribosyl)-5'-AMP + diphosphate + H(+) [RHEA:22828]
Step 4 of 9: 1-(5-phosphoribosyl)-5-[(5-phosphoribosylamino)methylideneamino]imidazole-4-carboxamide isomerase (EC 5.3.1.16). Genes: hisA (CFE_0190, A0A2R4MX72)
  1-(5-phospho-beta-D-ribosyl)-5-[(5-phospho-beta-D-ribosylamino)methylideneamino]imidazole-4-carboxamide = 5-[(5-phospho-1-deoxy-D-ribulos-1-ylimino)methylamino]-1-(5-phospho-beta-D-ribosyl)imidazole-4-carboxamide [RHEA:15469]
Step 5 of 9: imidazole glycerol-phosphate synthase (EC 4.3.2.10). Genes: hisF (CFE_0191, A0A2R4MX79)
  5-[(5-phospho-1-deoxy-D-ribulos-1-ylimino)methylamino]-1-(5-phospho-beta-D-ribosyl)imidazole-4-carboxamide + L-glutamine = D-erythro-1-(imidazol-4-yl)glycerol 3-phosphate + 5-amino-1-(5-phospho-beta-D-ribosyl)imidazole-4-carboxamide + L-glutamate + H(+) [RHEA:24793]
Step 5 of 9: imidazole glycerol-phosphate synthase (EC 4.3.2.10); glutaminase (EC 3.5.1.2). Genes: hisH (CFE_0189, A0A2R4MX20)
  5-[(5-phospho-1-deoxy-D-ribulos-1-ylimino)methylamino]-1-(5-phospho-beta-D-ribosyl)imidazole-4-carboxamide + L-glutamine = D-erythro-1-(imidazol-4-yl)glycerol 3-phosphate + 5-amino-1-(5-phospho-beta-D-ribosyl)imidazole-4-carboxamide + L-glutamate + H(+) [RHEA:24793]
  L-glutamine + H2O = L-glutamate + NH4(+) [RHEA:15889]
Step 6 of 9: imidazoleglycerol-phosphate dehydratase (EC 4.2.1.19). Genes: hisB (CFE_0188, A0A2R4MX68)
  D-erythro-1-(imidazol-4-yl)glycerol 3-phosphate = 3-(imidazol-4-yl)-2-oxopropyl phosphate + H2O [RHEA:11040]
Step 7 of 9: histidinol-phosphate transaminase (EC 2.6.1.9). Genes: hisC (CFE_0187, A0A2R4MX14), hisC (CFE_1207, A0A2R4N023)
  L-histidinol phosphate + 2-oxoglutarate = 3-(imidazol-4-yl)-2-oxopropyl phosphate + L-glutamate [RHEA:23744]
Step 8 of 9: histidinol-phosphatase (EC 3.1.3.15). Genes: CFE_1876 (A0A2R4N1R7)
  L-histidinol phosphate + H2O = L-histidinol + phosphate [RHEA:14465]
Step 9 of 9: histidinol dehydrogenase (EC 1.1.1.23). Genes: hisD (CFE_0186, A0A2R4MX17)
  L-histidinol + 2 NAD(+) + H2O = L-histidine + 2 NADH + 3 H(+) [RHEA:20641]

Not placed at a step:
Other members. Genes: hisZ (CFE_0180, A0A2R4MX58)
